One subsystem of EMBL GEMs Arenimonas oryziterrae DSM 21050 YC6267, a genome-scale metabolic model of Arenimonas oryziterrae DSM 21050 YC6267: 7 reactions and 4 genes.
The model file names no subsystems; reactions are grouped by the subsystem or pathway that their identifiers have in BiGG, VMH, KEGG or MetaCyc, so a group may be only a fragment of its pathway.

1. 4 Hydroxyphenylpyruvateoxygen oxidoreductase, EC 1.13.11.27
   3-(4-Hydroxyphenyl)pyruvate + O2 => CO2 + Homogentisate  (cytosol)
   Genes: WP_022970325.1

2. Homogentisateoxygen 1 2 oxidoreductase  decyclizing, EC 1.13.11.5
   O2 + Homogentisate => H+ + 4 Maleylacetoacetate  (cytosol)
   Genes: WP_022970324.1

3. Maleylacetoacetate isomerase, EC 5.2.1.2
   4 Maleylacetoacetate => 4 Fumarylacetoacetate  (cytosol)
   Genes: WP_026802701.1

4. Fumarylacetoacetase, EC 3.7.1.2
   H2O + 4 Fumarylacetoacetate => Acetoacetate + Fumarate + H+  (cytosol)

5. 5 carboxymethyl 2 hydroxymuconate delta isomerase, EC 5.3.3.10
   5-Carboxymethyl-2-hydroxymuconate => 5-Carboxy-2-oxohept-3-enedioate  (cytosol)

6. 2-hydroxyhepta-2,4-diene-1,7-dioate isomerase
   2-Hydroxyhepta-2-4-dienedioate <=> 2-Oxohept-3-ene-1,7-dioate  (cytosol)
   Genes: WP_022968427.1

7. 2-oxo-hept-3-ene-1,7-dioate hydratase, EC 4.2.1.-
   H2O + 2-Oxohept-3-ene-1,7-dioate => 2,4-Dihydroxyhept-2-enedioate  (cytosol)

Genes: WP_022970325.1, WP_022970324.1, WP_022968427.1, WP_026802701.1

Subsystem: Tyrosine metabolism